Lysinibacillus macroides FDAARGOS_925

Carbohydrate-active enzymes of this genome, by CAZy family (locus or protein name [GenBank protein]).
Taxonomy ID: 33935
Lineage: cellular organisms; Bacteria; Bacillati; Bacillota; Bacilli; Caryophanales; Bacillaceae; Lysinibacillus
Glycoside Hydrolases (GH) in 12 proteins; GlycosylTransferases (GT) in 20 proteins; Carbohydrate Esterases (CE) in 8 proteins; Carbohydrate-Binding Modules (CBM) in 10 proteins

GH3
  I6G82_08930 (NagZ) [QPR69687.1]
GH13
  I6G82_14815 [QPR70432.1]
GH23
  I6G82_14730 [QPR66536.1]
  I6G82_12400 [QPR66105.1]
GH73
  I6G82_15205 [QPR66624.1]
  I6G82_15410 [QPR66662.1]
GH73+CBM50
  I6G82_09790 [QPR69834.1]
GH88
  I6G82_02115 (fragment) [QPR68451.1]
  I6G82_02135 (fragment) [QPR68455.1]
GH126
  I6G82_04850 [QPR70306.1]
GHnc
  I6G82_06110 [QPR69186.1]
GT2
  I6G82_17950 [QPR67120.1]
  I6G82_04865 [QPR68959.1]
  I6G82_00470 [QPR68184.1]
  I6G82_05870 [QPR69139.1]
GT4
  I6G82_15320 [QPR66645.1]
  I6G82_10895 (BshA) [QPR70035.1]
GT26
  I6G82_15415 [QPR70436.1]
GT28
  I6G82_20070 [QPR67481.1]
  I6G82_07515 [QPR69434.1]
GT51
  I6G82_02355 [QPR68496.1]
  I6G82_01365 [QPR68351.1]
  I6G82_15820 [QPR66741.1]
  I6G82_10555 [QPR69975.1]
GT119
  I6G82_21665 [QPR67766.1]
  I6G82_13855 (FtsW) [QPR66372.1]
  I6G82_14065 [QPR66412.1]
  I6G82_16020 [QPR66778.1]
GTnc
  I6G82_05875 [QPR69140.1]
  I6G82_15335 [QPR66648.1]
  I6G82_16275 [QPR66827.1]
CE4
  I6G82_20060 (fragment) [QPR70469.1]
  I6G82_23365 [QPR68067.1]
  I6G82_08680 [QPR69641.1]
  I6G82_04475 [QPR68892.1]
  I6G82_16415 [QPR66854.1]
  I6G82_07485 [QPR70340.1]
  I6G82_20930 [QPR67635.1]
CE9
  I6G82_09405 (NagA) [QPR70364.1]
CBM50
  I6G82_03945 [QPR68795.1]
  I6G82_11275 [QPR70103.1]
  I6G82_16620 [QPR66894.1]
  I6G82_02750 [QPR68569.1]
  I6G82_23175 [QPR68030.1]
  I6G82_19015 [QPR67286.1]
  I6G82_10750 [QPR70009.1]
CBM50+CBM50
  I6G82_15165 [QPR66616.1]
CBM50+CBM50+GH18
  I6G82_22015 [QPR70492.1]